7-cyano-7-deazaguanine biosynthesis in Flagellimonas hymeniacidonis

Class: Purine metabolism. Proteins placed by automatic annotation (unreviewed entries).

Member: 6-carboxytetrahydropterin synthase (EC 4.1.2.50). Genes: FVB32_08950 (A0A5C8V005), FVB32_17130 (A0A5C8V099)
  7,8-dihydroneopterin 3'-triphosphate + H2O = 6-carboxy-5,6,7,8-tetrahydropterin + triphosphate + acetaldehyde + 2 H(+) [RHEA:27966]
Member: 7-carboxy-7-deazaguanine synthase (EC 4.3.99.3). Genes: queE (FVB32_09595, A0A5C8V2Z5)
  6-carboxy-5,6,7,8-tetrahydropterin + H(+) = 7-carboxy-7-carbaguanine + NH4(+) [RHEA:27974]
